Peptidoglycan biosynthesis in Mycobacterium kyorinense

Class: Cell wall biogenesis. Proteins placed by automatic annotation (unreviewed entries).

Member: D-alanine--D-alanine ligase (EC 6.3.2.4). Genes: ddl (AWC14_08400, A0A1X1XR08)
  2 D-alanine + ATP = D-alanyl-D-alanine + ADP + phosphate + H(+) [RHEA:11224]
Member: UDP-N-acetylmuramate dehydrogenase (EC 1.3.1.98). Genes: murB (AWC14_13375, A0A1X1XGV1)
  UDP-N-acetyl-alpha-D-muramate + NADP(+) = UDP-N-acetyl-3-O-(1-carboxyvinyl)-alpha-D-glucosamine + NADPH + H(+) [RHEA:12248]
Member: glutamate racemase (EC 5.1.1.3). Genes: murI (AWC14_20485, A0A1X1YGL2)
  L-glutamate = D-glutamate [RHEA:12813]
Member: UDP-N-acetylmuramoyl-L-alanine--D-glutamate ligase (EC 6.3.2.9). Genes: murD (AWC14_19025, A0A1X1YJU6)
  UDP-N-acetyl-alpha-D-muramoyl-L-alanine + D-glutamate + ATP = UDP-N-acetyl-alpha-D-muramoyl-L-alanyl-D-glutamate + ADP + phosphate + H(+) [RHEA:16429]
Member: UDP-N-acetylglucosamine 1-carboxyvinyltransferase (EC 2.5.1.7). Genes: murA (AWC14_07190, A0A1X1XUR7)
  phosphoenolpyruvate + UDP-N-acetyl-alpha-D-glucosamine = UDP-N-acetyl-3-O-(1-carboxyvinyl)-alpha-D-glucosamine + phosphate [RHEA:18681]
Member: UDP-N-acetylmuramate--L-alanine ligase (EC 6.3.2.8). Genes: murC (AWC14_19040, A0A1X1YK70)
  UDP-N-acetyl-alpha-D-muramate + L-alanine + ATP = UDP-N-acetyl-alpha-D-muramoyl-L-alanine + ADP + phosphate + H(+) [RHEA:23372]
Member: UDP-N-acetylmuramoyl-L-alanyl-D-glutamate--2,6-diaminopimelate ligase (EC 6.3.2.13). Genes: murE (AWC14_19010, A0A1X1YK00)
  UDP-N-acetyl-alpha-D-muramoyl-L-alanyl-D-glutamate + meso-2,6-diaminopimelate + ATP = UDP-N-acetyl-alpha-D-muramoyl-L-alanyl-gamma-D-glutamyl-meso-2,6-diaminopimelate + ADP + phosphate + H(+) [RHEA:23676]
Member: peptidoglycan glycosyltransferase (EC 2.4.99.28). Genes: AWC14_19030 (A0A1X1YK63)
  [GlcNAc-(1->4)-Mur2Ac(oyl-L-Ala-gamma-D-Glu-L-Lys-D-Ala-D-Ala)](n)-di-trans,octa-cis-undecaprenyl diphosphate + beta-D-GlcNAc-(1->4)-Mur2Ac(oyl-L-Ala-gamma-D-Glu-L-Lys-D-Ala-D-Ala)-di-trans,octa-cis-undecaprenyl diphosphate = [GlcNAc-(1->4)-Mur2Ac(oyl-L-Ala-gamma-D-Glu-L-Lys-D-Ala-D-Ala)](n+1)-di-trans,octa-cis-undecaprenyl diphosphate + di-trans,octa-cis-undecaprenyl diphosphate + H(+) [RHEA:23708]
Member: UDP-N-acetylmuramoyl-tripeptide--D-alanyl-D-alanine ligase (EC 6.3.2.10). Genes: murF (AWC14_19015, A0A1X1YK31)
  D-alanyl-D-alanine + UDP-N-acetyl-alpha-D-muramoyl-L-alanyl-gamma-D-glutamyl-meso-2,6-diaminopimelate + ATP = UDP-N-acetyl-alpha-D-muramoyl-L-alanyl-gamma-D-glutamyl-meso-2,6-diaminopimeloyl-D-alanyl-D-alanine + ADP + phosphate + H(+) [RHEA:28374]
Member: phospho-N-acetylmuramoyl-pentapeptide-transferase (EC 2.7.8.13). Genes: mraY (AWC14_19020, A0A1X1YJV7)
  UDP-N-acetyl-alpha-D-muramoyl-L-alanyl-gamma-D-glutamyl-meso-2,6-diaminopimeloyl-D-alanyl-D-alanine + di-trans,octa-cis-undecaprenyl phosphate = di-trans,octa-cis-undecaprenyl diphospho-N-acetyl-alpha-D-muramoyl-L-alanyl-D-glutamyl-meso-2,6-diaminopimeloyl-D-alanyl-D-alanine + UMP [RHEA:28386]
Member: undecaprenyldiphospho-muramoylpentapeptide beta-N-acetylglucosaminyltransferase (EC 2.4.1.227). Genes: murG (AWC14_19035, A0A1X1YJW7)
  di-trans,octa-cis-undecaprenyl diphospho-N-acetyl-alpha-D-muramoyl-L-alanyl-D-glutamyl-meso-2,6-diaminopimeloyl-D-alanyl-D-alanine + UDP-N-acetyl-alpha-D-glucosamine = di-trans,octa-cis-undecaprenyl diphospho-[N-acetyl-alpha-D-glucosaminyl-(1->4)]-N-acetyl-alpha-D-muramoyl-L-alanyl-D-glutamyl-meso-2,6-diaminopimeloyl-D-alanyl-D-alanine + UDP + H(+) [RHEA:31227]
Member: lipid II isoglutaminyl synthase (glutamine-hydrolyzing) (EC 6.3.5.13); glutaminase (EC 3.5.1.2). Genes: gatD (AWC14_18425, A0A1X1YLA4)
  beta-D-GlcNAc-(1->4)-Mur2Ac(oyl-L-Ala-gamma-D-Glu-L-Lys-D-Ala-D-Ala)-di-trans,octa-cis-undecaprenyl diphosphate + L-glutamine + ATP + H2O = beta-D-GlcNAc-(1->4)-Mur2Ac(oyl-L-Ala-D-isoglutaminyl-L-Lys-D-Ala-D-Ala)-di-trans,octa-cis-undecaprenyl diphosphate + L-glutamate + ADP + phosphate + H(+) [RHEA:57928]
  L-glutamine + H2O = L-glutamate + NH4(+) [RHEA:15889]
Member: lipid II isoglutaminyl synthase (glutamine-hydrolyzing) (EC 6.3.5.13). Genes: murT (AWC14_18420, A0A1X1YLK6)
  beta-D-GlcNAc-(1->4)-Mur2Ac(oyl-L-Ala-gamma-D-Glu-L-Lys-D-Ala-D-Ala)-di-trans,octa-cis-undecaprenyl diphosphate + L-glutamine + ATP + H2O = beta-D-GlcNAc-(1->4)-Mur2Ac(oyl-L-Ala-D-isoglutaminyl-L-Lys-D-Ala-D-Ala)-di-trans,octa-cis-undecaprenyl diphosphate + L-glutamate + ADP + phosphate + H(+) [RHEA:57928]
  beta-D-GlcNAc-(1->4)-Mur2Ac(oyl-L-Ala-gamma-D-O-P-Glu-L-Lys-D-Ala-D-Ala)-di-trans,octa-cis-undecaprenyl diphosphate + NH4(+) = beta-D-GlcNAc-(1->4)-Mur2Ac(oyl-L-Ala-D-isoglutaminyl-L-Lys-D-Ala-D-Ala)-di-trans,octa-cis-undecaprenyl diphosphate + phosphate + H(+) [RHEA:57932]
  beta-D-GlcNAc-(1->4)-Mur2Ac(oyl-L-Ala-gamma-D-Glu-L-Lys-D-Ala-D-Ala)-di-trans,octa-cis-undecaprenyl diphosphate + ATP = beta-D-GlcNAc-(1->4)-Mur2Ac(oyl-L-Ala-gamma-D-O-P-Glu-L-Lys-D-Ala-D-Ala)-di-trans,octa-cis-undecaprenyl diphosphate + ADP [RHEA:59488]
Other members. Genes: AWC14_13380 (A0A1X1XGP9), AWC14_10510 (A0A1X1XN47), AWC14_10170 (A0A1X1XQF2), AWC14_04875 (A0A1X1XXR4), AWC14_21045 (A0A1X1YG40)
